One subsystem of EMBL GEMs Dyadobacter alkalitolerans DSM 23607, a genome-scale metabolic model of Dyadobacter alkalitolerans DSM 23607: 13 reactions and 9 genes.
The model file names no subsystems; reactions are grouped by the subsystem or pathway that their identifiers have in BiGG, VMH, KEGG or MetaCyc, so a group may be only a fragment of its pathway.

1. Alkaline phosphatase  Dihydroneopterin, EC 3.1.3.1
   2-Amino-4-hydroxy-6-(erythro-1,2,3-trihydroxypropyl)dihydropteridine triphosphate + 3 H2O -> Dihydroneopterin + 2 H+ + 3 Phosphate  (cytosol)
   Genes: WP_026629093.1

2. Formimidoyltransferase cyclodeaminase reversible, EC 4.3.1.4
   2 H+ + 5forthf c -> 5,10-Methenyltetrahydrofolate + Ammonium  (cytosol)

3. Methenyltetrahydrofolate cyclohydrolase, EC 3.5.4.9
   H2O + 5,10-Methenyltetrahydrofolate <-> 10-Formyltetrahydrofolate + H+  (cytosol)
   Genes: WP_026631519.1

4. Formyltetrahydrofolate deformylase, EC 3.5.1.10
   10-Formyltetrahydrofolate + H2O -> Formate + H+ + 5,6,7,8-Tetrahydrofolate  (cytosol)
   Genes: WP_084439759.1

5. Formimidoyltransferase cyclodeaminase, EC 4.3.1.4
   L-Glutamate + 5forthf c <-> H+ + 5,6,7,8-Tetrahydrofolate + N-Formimidoyl-L-glutamate  (cytosol)

6. Methylenetetrahydrofolate dehydrogenase (NADP), EC 1.5.1.5
   5,10-Methylenetetrahydrofolate + NADP+ <-> 5,10-Methenyltetrahydrofolate + NADPH  (cytosol)
   Genes: WP_026631519.1

7. Tetrahydrofolate aminomethyltransferase, EC 2.1.2.10
   H2O + 5,10-Methenyltetrahydrofolate -> 5-Formyltetrahydrofolate + H+  (cytosol)
   Genes: WP_026629651.1

8. Aminomethyltransferase, EC 2.1.2.10
   5-Formyltetrahydrofolate + H+ -> H2O + 5,10-Methenyltetrahydrofolate  (cytosol)
   Genes: WP_026631905.1

9. Glycolaldehyde dehydrogenase, EC 1.2.1.21
   Glycolaldehyde + H2O + NAD+ -> Glycolate + 2 H+ + NADH  (cytosol)
   Genes: WP_026630656.1

10. 2-amino-4-hydroxy-6-hydroxymethyldihydropteridine diphosphokinase
   ATP + 2 Amino 4 hydroxy 6 hydroxymethyl 7 8 dihydropteridine -> AMP + H+ + 2 Amino 4 hydroxy 6 hydroxymethyl 7 8 dihydropteridine diphosphate  (cytosol)
   Genes: WP_026632021.1

11. Dihydropteroate synthase, EC 2.5.1.15
   4-Aminobenzoate + 2 Amino 4 hydroxy 6 hydroxymethyl 7 8 dihydropteridine diphosphate -> Dihydropteroate + Diphosphate  (cytosol)
   Genes: WP_026630299.1

12. Dihydrofolate reductase
   7,8-Dihydrofolate + NADP+ <-> NADPH + Folate  (cytosol)
   Genes: WP_026630788.1

13. Folate reductase, EC 1.5.1.3
   NADPH + Folate -> 7,8-Dihydrofolate + NADP+  (cytosol)
   Genes: WP_026630788.1

Genes: WP_026629093.1, WP_026630788.1, WP_026630299.1, WP_026631905.1, WP_084439759.1, WP_026630656.1, WP_026632021.1, WP_026631519.1, WP_026629651.1

Subsystem: Folate Metabolism